Organism: Pseudoblastomonas halimionae. Proteins placed by automatic annotation (unreviewed entries).

Member: 7-carboxy-7-deazaguanine synthase (EC 4.3.99.3). Genes: queE (GRI68_08535, A0A6I4U3C1)
  6-carboxy-5,6,7,8-tetrahydropterin + H(+) = 7-carboxy-7-carbaguanine + NH4(+) [RHEA:27974]
Member: 7-cyano-7-deazaguanine synthase (EC 6.3.4.20). Genes: queC (GRI68_12550, A0A6I4U4H3)
  7-carboxy-7-carbaguanine + NH4(+) + 2 ATP = 7-cyano-7-carbaguanine + 2 AMP + 2 diphosphate + 2 H(+) [RHEA:27982]

Pathway: 7-cyano-7-deazaguanine biosynthesis (purine metabolism) in Pseudoblastomonas halimionae.
